Menaquinone biosynthesis in Kangiella profundi

Class: Quinol/quinone metabolism. Proteins placed by automatic annotation (unreviewed entries).

Sub-pathway: menaquinol from 1,4-dihydroxy-2-naphthoate
Step 2 of 2: demethylmenaquinone methyltransferase (EC 2.1.1.163); 2-methoxy-6-polyprenyl-1,4-benzoquinol methylase (EC 2.1.1.201). Genes: ubiE (CW740_10550, A0A2K9B0K3)
  a 2-demethylmenaquinol + S-adenosyl-L-methionine = a menaquinol + S-adenosyl-L-homocysteine + H(+) [RHEA:42640]
  a 2-methoxy-6-(all-trans-polyprenyl)benzene-1,4-diol + S-adenosyl-L-methionine = a 5-methoxy-2-methyl-3-(all-trans-polyprenyl)benzene-1,4-diol + S-adenosyl-L-homocysteine + H(+) [RHEA:28286]

Not placed at a step:
Other members. Genes: CW740_08335 (A0A2K9B578)
